Pathway: Ribosome - Microbacterium horticulturae
KEGG pathway mhot03010
Organism: Microbacterium horticulturae (Prokaryotes > Bacteria > Actinomycetota > Microbacterium)
The steps and any description are KEGG's general ones. This genome's genes are matched to them by orthology.
Only part of this genome's gene assignments is listed here.
Class: Genetic Information Processing > Translation

Genes:
* rplA (PU630_03845): large subunit ribosomal protein L1 [K02863]
* rplJ (PU630_03890): large subunit ribosomal protein L10 [K02864]
* rplK (PU630_03840): large subunit ribosomal protein L11 [K02867]
* rplN (PU630_13240): large subunit ribosomal protein L14 [K02874]
* rplO (PU630_13200): large subunit ribosomal protein L15 [K02876]
* rplP (PU630_13255): large subunit ribosomal protein L16 [K02878]
* rplQ (PU630_13130): large subunit ribosomal protein L17 [K02879]
* rplR (PU630_13215): large subunit ribosomal protein L18 [K02881]
* rplT (PU630_10565): large subunit ribosomal protein L20 [K02887]
* rplU (PU630_07195): large subunit ribosomal protein L21 [K02888]
* rplV (PU630_13265): large subunit ribosomal protein L22 [K02890]
* rplW (PU630_13280): large subunit ribosomal protein L23 [K02892]
* rplX (PU630_13235): large subunit ribosomal protein L24 [K02895]
* rpmA (PU630_07200): large subunit ribosomal protein L27 [K02899]
* rpmB (PU630_15990): large subunit ribosomal protein L28 [K02902]
* rpmC (PU630_13250): large subunit ribosomal protein L29 [K02904]
* rplC (PU630_13290): large subunit ribosomal protein L3 [K02906]
* rpmD (PU630_13205): large subunit ribosomal protein L30 [K02907]
* rpmF (PU630_08890): large subunit ribosomal protein L32 [K02911]
* rpmG (PU630_15985): large subunit ribosomal protein L33 [K02913]
* rpmH (PU630_17275): large subunit ribosomal protein L34 [K02914]
* rpmI (PU630_10570): large subunit ribosomal protein L35 [K02916]
* rpmJ (PU630_13150): large subunit ribosomal protein L36 [K02919]
* rplE (PU630_13230): large subunit ribosomal protein L5 [K02931]
* rplL (PU630_03895): large subunit ribosomal protein L7/L12 [K02935]
* rplI (PU630_17065): large subunit ribosomal protein L9 [K02939]
* rpsA (PU630_06480): small subunit ribosomal protein S1 [K02945]
* rpsK (PU630_13140): small subunit ribosomal protein S11 [K02948]
* rpsL (PU630_02370): small subunit ribosomal protein S12 [K02950]
* rpsM (PU630_13145): small subunit ribosomal protein S13 [K02952]
* rpsN (PU630_15980): small subunit ribosomal protein S14 [K02954]
* rpsO (PU630_10850): small subunit ribosomal protein S15 [K02956]
* rpsP (PU630_08785): small subunit ribosomal protein S16 [K02959]
* rpsQ (PU630_13245): small subunit ribosomal protein S17 [K02961]
* rpsR (PU630_17070): small subunit ribosomal protein S18 [K02963]
* rpsS (PU630_13270): small subunit ribosomal protein S19 [K02965]
* rpsB (PU630_08700): small subunit ribosomal protein S2 [K02967]
* rpsC (PU630_13260): small subunit ribosomal protein S3 [K02982]
* rpsD (PU630_08150): small subunit ribosomal protein S4 [K02986]
* rpsE (PU630_13210): small subunit ribosomal protein S5 [K02988]
* rpsF (PU630_17080): small subunit ribosomal protein S6 [K02990]
* rpsG (PU630_02375): small subunit ribosomal protein S7 [K02992]
* rpsH (PU630_13225): small subunit ribosomal protein S8 [K02994]
* rpsI (PU630_12970): small subunit ribosomal protein S9 [K02996]
